AGORA2 Haemophilus paraphrohaemolyticus CCUG 3718: Glycine, serine, alanine, and threonine metabolism
Organism: Haemophilus paraphrohaemolyticus CCUG 3718
14 reactions and 13 genes.
Reactions are grouped by the subsystem they have in other AGORA2 strains.

1. aspartate kinase, irreversible
   L-aspartate + ATP => 4-Phospho-L-aspartate + ADP  (cytoplasm)
   Genes: B0184_RS01070 or B0184_RS07800

2. aspartate-semialdehyde dehydrogenase, EC 1.2.1.11
   L-Aspartate 4-semialdehyde + NADP+ + phosphate <=> 4-Phospho-L-aspartate + H+ + NADPH  (cytoplasm)
   Genes: B0184_RS06435 or B0184_RS02340

3. glycine-cleavage complex, EC 1.8.1.4
   Dihydrolipolprotein + NAD+ => H+ + Lipoylprotein + NADH  (cytoplasm)
   Genes: B0184_RS06695

4. glycerate dehydrogenase, EC 1.1.1.29
   H+ + 3-hydroxypyruvate + NADH <=> D-glycerate + NAD+  (cytoplasm)
   Genes: B0184_RS00255

5. Glycerate dehydrogenase (NADP), EC 1.1.1.79, 1.1.1.81
   H+ + 3-hydroxypyruvate + NADPH <=> D-glycerate + NADP+  (cytoplasm)
   Genes: B0184_RS00255

6. homoserine dehydrogenase (NADH), EC 1.1.1.3
   L-homoserine + NAD+ <=> L-Aspartate 4-semialdehyde + H+ + NADH  (cytoplasm)
   Genes: B0184_RS01070

7. homoserine dehydrogenase (NADPH), EC 1.1.1.3
   L-homoserine + NADP+ <=> L-Aspartate 4-semialdehyde + H+ + NADPH  (cytoplasm)
   Genes: B0184_RS01070

8. homoserine kinase, EC 2.7.1.39
   ATP + L-homoserine => ADP + H+ + O-phosphonato-L-homoserine(2-)  (cytoplasm)
   Genes: B0184_RS01065

9. Threonine Synthase, EC 4.2.3.1
   H2O + O-phosphonato-L-homoserine(2-) => phosphate + L-threonine  (cytoplasm)
   Genes: B0184_RS04740

10. L-Threonine Deaminase, EC 4.3.1.19
   L-threonine => 2-Oxobutanoate + Ammonium  (cytoplasm)
   Genes: B0184_RS02855

11. 3-Phospho-D-glycerateNAD+ 2-oxidoreductase, EC 1.1.1.95
   3-Phospho-D-glycerate + NAD+ <=> 3-phosphonatooxypyruvate(3-) + H+ + NADH  (cytoplasm)
   Genes: B0184_RS02875

12. Phosphoserine Transaminase, EC 2.6.1.52
   3-phosphonatooxypyruvate(3-) + L-glutamate => 2-Oxoglutarate + O-Phospho-L-serine  (cytoplasm)
   Genes: B0184_RS07785

13. Phosphoserine Phosphatase (L-Serine), EC 3.1.3.3
   H2O + O-Phospho-L-serine => phosphate + L-serine  (cytoplasm)
   Genes: B0184_RS05530

14. Glycine Hydroxymethyltransferase, Reversible, EC 2.1.2.1
   L-serine + 5,6,7,8-Tetrahydrofolate <=> Glycine + H2O + 5,10-Methylenetetrahydrofolate  (cytoplasm)
   Genes: B0184_RS10080